MapMan bin: RNA processing > pre-mRNA splicing > U2-type-intron-specific major spliceosome > U2 small nuclear ribonucleoprotein particle (snRNP) > splicing factor 3B complex > component SF3B2
Species: Punica granatum
Database: MapMan bin assignment (PLAZA 5.0)
Identifier: 16.2.1.2.4.2
Parent bin: RNA processing > pre-mRNA splicing > U2-type-intron-specific major spliceosome > U2 small nuclear ribonucleoprotein particle (snRNP) > splicing factor 3B complex

Genes assigned to this bin (1):
- PGR042G0244
